Organism: Mus musculus (translated from human by orthology)
Evidence: text mining, prediction, high-throughput screens or automatic expansion of pathway diagrams; not curated as such by hand

Text-mined or predicted regulation:
Transcription factors without a cited paper, each regulates transcription of [this gene product]: Arid2, Bach1, Cebpz, Foxj2, Foxm1, Mynn, Nfya, Nfyb, Rara, Sp2, Tfap4, Zeb1 [ReMap, DoRothEA confidence D]; Cebpa, Ctcf, E2f4, Esr1, Ets1, Fos, Foxp1, Prdm14, Spi1, Stat1, Tal1, Tfap2c, Znf263 [PAZAR, DoRothEA confidence D]; Egr1 [PAZAR, ReMap, DoRothEA confidence B]; Hinfp [HOCOMOCO, ReMap, DoRothEA confidence C]; Hnf4a [HOCOMOCO, PAZAR, DoRothEA confidence C]; Srf [JASPAR, ReMap, DoRothEA confidence C]

Target: Sun2
Identifier: Q8BJS4
Protein name: SUN domain-containing protein 2